A KEGG organism pathway
Organism: Paenilisteria newyorkensis (Prokaryotes > Bacteria > Bacilli > Paenilisteria)
Projected from a reference pathway through KEGG orthologs, so not all of it need apply to this organism.

## Reactions
* UDP-glucose => UDP-glucuronate. UDP-glucose + H2O + 2 NAD+ <=> UDP-glucuronate + 2 NADH + 2 H+ (R00286, EC 1.1.1.22). Catalysed by UDPglucose 6-dehydrogenase: OTR81_04385, OTR81_07615, OTR81_08930.
* Ascorbate => L-Ascorbate 6-phosphate. Protein N(pi)-phospho-L-histidine + Ascorbate <=> Protein histidine + L-Ascorbate 6-phosphate (R07671, EC 2.7.1.194). Catalysed by ascorbate PTS system EIIB component: OTR81_09655; ascorbate PTS system EIIC component: OTR81_09660.

This pathway is Ascorbate and aldarate metabolism - Paenilisteria newyorkensis.
KEGG pathway lnw00053
Class: Metabolism > Carbohydrate metabolism
